Pathway: Glycerolipid metabolism - Myroides odoratus
KEGG pathway moa00561
Organism: Myroides odoratus (Prokaryotes > Bacteria > Bacteroidota > Myroides)
Projected from a reference pathway through KEGG orthologs, so not all of it need apply to this organism.
Class: Metabolism > Lipid metabolism

Acylglycerol degradation (module M00098, partly present):
Step 1: Triacylglycerol => 1,2-Diacyl-sn-glycerol. Triacylglycerol + H2O <=> 1,2-Diacyl-sn-glycerol + Fatty acid (R02250, EC 3.1.1.3). Catalysed by triacylglycerol lipase: I6I89_03945.
Step 2: 1,2-Diacyl-sn-glycerol => 1-Acylglycerol. 1,2-Diacyl-sn-glycerol + H2O <=> 1-Acylglycerol + Fatty acid (R02687, EC 3.1.1.3). Catalysed by triacylglycerol lipase: I6I89_03945.
Step 3: 1-Acylglycerol => Glycerol. Reaction R01351. No gene is listed for this step.

Further reactions:
  1-Acyl-sn-glycerol 3-phosphate => Phosphatidate. Phosphatidate + CoA <=> 1-Acyl-sn-glycerol 3-phosphate + Acyl-CoA (R02241, EC 2.3.1.51). Catalysed by 1-acyl-sn-glycerol-3-phosphate acyltransferase: I6I89_16420, I6I89_17520.
  Glycerol <=> D-Glyceraldehyde. Glycerol + NADP+ <=> D-Glyceraldehyde + NADPH + H+ (R01041, EC 1.1.1.2). Catalysed by alcohol dehydrogenase (NADP+): I6I89_08625.
